Fatty acid biosynthesis in Chroicocephalus maculipennis

Class: Lipid metabolism. Proteins placed by automatic annotation (unreviewed entries).

Member: 3-hydroxyacyl-[acyl-carrier-protein] dehydratase (EC 4.2.1.59); 3-oxoacyl-[acyl-carrier-protein] reductase (EC 1.1.1.100); beta-ketoacyl-[acyl-carrier-protein] synthase I (EC 2.3.1.41); [acyl-carrier-protein] S-malonyltransferase (EC 2.3.1.39); enoyl-[acyl-carrier-protein] reductase (NADPH, Re-specific) (EC 1.3.1.39); enoyl-[acyl-carrier-protein] reductase (EC 1.3.1.104); oleoyl-[acyl-carrier-protein] hydrolase (EC 3.1.2.14); [acyl-carrier-protein] S-acetyltransferase (EC 2.3.1.38). Genes: Fasn (CHRMAC_R14483, A0A7K5N768)
  a (3R)-hydroxyacyl-[ACP] = a (2E)-enoyl-[ACP] + H2O [RHEA:13097]
  (3R)-hydroxydecanoyl-[ACP] = (2E)-decenoyl-[ACP] + H2O [RHEA:41860]
  a (3R)-hydroxyacyl-[ACP] + NADP(+) = a 3-oxoacyl-[ACP] + NADPH + H(+) [RHEA:17397]
  a fatty acyl-[ACP] + malonyl-[ACP] + H(+) = a 3-oxoacyl-[ACP] + holo-[ACP] + CO2 [RHEA:22836]
  holo-[ACP] + malonyl-CoA = malonyl-[ACP] + CoA [RHEA:41792]
  hexanoyl-[ACP] + malonyl-[ACP] + H(+) = 3-oxooctanoyl-[ACP] + holo-[ACP] + CO2 [RHEA:41836]
  decanoyl-[ACP] + malonyl-[ACP] + H(+) = 3-oxododecanoyl-[ACP] + holo-[ACP] + CO2 [RHEA:41868]
  dodecanoyl-[ACP] + malonyl-[ACP] + H(+) = 3-oxotetradecanoyl-[ACP] + holo-[ACP] + CO2 [RHEA:41884]
  tetradecanoyl-[ACP] + malonyl-[ACP] + H(+) = 3-oxohexadecanoyl-[ACP] + holo-[ACP] + CO2 [RHEA:41900]
  octanoyl-[ACP] + malonyl-[ACP] + H(+) = 3-oxodecanoyl-[ACP] + holo-[ACP] + CO2 [RHEA:41852]
  butanoyl-[ACP] + malonyl-[ACP] + H(+) = 3-oxohexanoyl-[ACP] + holo-[ACP] + CO2 [RHEA:41820]
  a 2,3-saturated acyl-[ACP] + NADP(+) = a (2E)-enoyl-[ACP] + NADPH + H(+) [RHEA:22564]
  (3R)-hydroxyhexadecanoyl-[ACP] = (2E)-hexadecenoyl-[ACP] + H2O [RHEA:41908]
  3-oxohexanoyl-[ACP] + NADPH + H(+) = (3R)-hydroxyhexanoyl-[ACP] + NADP(+) [RHEA:41824]
  hexadecanoyl-[ACP] + malonyl-[ACP] + H(+) = 3-oxooctadecanoyl-[ACP] + holo-[ACP] + CO2 [RHEA:41916]
  (3R)-hydroxyoctanoyl-[ACP] = (2E)-octenoyl-[ACP] + H2O [RHEA:41844]
  (3R)-hydroxybutanoyl-[ACP] = (2E)-butenoyl-[ACP] + H2O [RHEA:41808]
  3-oxohexadecanoyl-[ACP] + NADPH + H(+) = (3R)-hydroxyhexadecanoyl-[ACP] + NADP(+) [RHEA:41904]
  (3R)-hydroxydodecanoyl-[ACP] = (2E)-dodecenoyl-[ACP] + H2O [RHEA:41876]
  (3R)-hydroxyhexanoyl-[ACP] = (2E)-hexenoyl-[ACP] + H2O [RHEA:41828]
  3-oxodecanoyl-[ACP] + NADPH + H(+) = (3R)-hydroxydecanoyl-[ACP] + NADP(+) [RHEA:41856]
  3-oxooctanoyl-[ACP] + NADPH + H(+) = (3R)-hydroxyoctanoyl-[ACP] + NADP(+) [RHEA:41840]
  (3R)-hydroxytetradecanoyl-[ACP] = (2E)-tetradecenoyl-[ACP] + H2O [RHEA:41892]
  3-oxobutanoyl-[ACP] + NADPH + H(+) = (3R)-hydroxybutanoyl-[ACP] + NADP(+) [RHEA:41804]
  (2E)-butenoyl-[ACP] + NADPH + H(+) = butanoyl-[ACP] + NADP(+) [RHEA:41812]
  tetradecanoyl-[ACP] + H2O = tetradecanoate + holo-[ACP] + H(+) [RHEA:30123]
  holo-[ACP] + acetyl-CoA = acetyl-[ACP] + CoA [RHEA:41788]
  hexadecanoyl-[ACP] + H2O = hexadecanoate + holo-[ACP] + H(+) [RHEA:41932]
  3-oxooctadecanoyl-[ACP] + NADPH + H(+) = (3R)-hydroxyoctadecanoyl-[ACP] + NADP(+) [RHEA:41920]
  (2E)-hexenoyl-[ACP] + NADPH + H(+) = hexanoyl-[ACP] + NADP(+) [RHEA:41832]
  (2E)-hexadecenoyl-[ACP] + NADPH + H(+) = hexadecanoyl-[ACP] + NADP(+) [RHEA:41912]
  (2E)-octadecenoyl-[ACP] + NADPH + H(+) = octadecanoyl-[ACP] + NADP(+) [RHEA:41928]
  (2E)-decenoyl-[ACP] + NADPH + H(+) = decanoyl-[ACP] + NADP(+) [RHEA:41864]
  (2E)-dodecenoyl-[ACP] + NADPH + H(+) = dodecanoyl-[ACP] + NADP(+) [RHEA:41880]
  (2E)-tetradecenoyl-[ACP] + NADPH + H(+) = tetradecanoyl-[ACP] + NADP(+) [RHEA:41896]
  acetyl-[ACP] + malonyl-[ACP] + H(+) = 3-oxobutanoyl-[ACP] + holo-[ACP] + CO2 [RHEA:41800]
  3-oxotetradecanoyl-[ACP] + NADPH + H(+) = (3R)-hydroxytetradecanoyl-[ACP] + NADP(+) [RHEA:41888]
  3-oxododecanoyl-[ACP] + NADPH + H(+) = (3R)-hydroxydodecanoyl-[ACP] + NADP(+) [RHEA:41872]
  (2E)-octenoyl-[ACP] + NADPH + H(+) = octanoyl-[ACP] + NADP(+) [RHEA:41848]
  (3R)-hydroxyoctadecanoyl-[ACP] = (2E)-octadecenoyl-[ACP] + H2O [RHEA:41924]
Member: [acyl-carrier-protein] S-malonyltransferase (EC 2.3.1.39). Genes: Mcat (CHRMAC_R06553, A0A7K5NEG8)
  holo-[ACP] + malonyl-CoA = malonyl-[ACP] + CoA [RHEA:41792]
Member: very-long-chain (3R)-3-hydroxyacyl-CoA dehydratase (EC 4.2.1.134). Genes: Hacd1 (CHRMAC_R00937, A0A7K5NCR1), Hacd3 (CHRMAC_R08422, A0A7K5NJC7), Hacd2 (CHRMAC_R01986, A0A7K5NKC7), Hacd4 (CHRMAC_R11195, A0A7K5NTF4)
  a very-long-chain (3R)-3-hydroxyacyl-CoA = a very-long-chain (2E)-enoyl-CoA + H2O [RHEA:45812]
  (3R)-hydroxyhexadecanoyl-CoA = (2E)-hexadecenoyl-CoA + H2O [RHEA:39159]
